mmsyn_V5_bmb_sw_exnh3_17 (SystemsBioinformatics/ecmtool): Transport, extracellular
Organism: synthetic bacterium JCVI-Syn3A
21 reactions and 6 genes.
The model file names no subsystems; reactions are grouped by the subsystem or pathway that their identifiers have in BiGG, VMH, KEGG or MetaCyc, so a group may be only a fragment of its pathway.

- H+ [cytosol] + L-Lactate [cytosol] → H+ [extracellular space] + L-Lactate [extracellular space]. L lactate reversible transport via proton symport, no gene assigned.
- H+ [cytosol] + Pyruvate [cytosol] → H+ [extracellular space] + Pyruvate [extracellular space]. PYRt2r, no gene assigned.
- Glycerol [extracellular space] → Glycerol [cytosol]. Glycerol transport via channel, no gene assigned.
- Acetaldehyde [cytosol] → Acetaldehyde [extracellular space]. Acetaldehyde reversible transport, no gene assigned.
- Formate [cytosol] → Formate [extracellular space]. Formate transport via diffusion, no gene assigned.
- ATP [cytosol] + H2O [cytosol] + Nicotinate [extracellular space] → ADP [cytosol] + H+ [cytosol] + Nicotinate [cytosol] + Phosphate [cytosol]. NACabc, encoded by MMSYN1_0641 and MMSYN1_0642 and MMSYN1_0643 and MMSYN1_0314.
- Guanine [extracellular space] + H+ [extracellular space] → Guanine [cytosol] + H+ [cytosol]. GUAt2, no gene assigned.
- Sodium [extracellular space] → Sodium [cytosol]. Sodium transport (uniport), no gene assigned.
- H+ [extracellular space] + Sodium [cytosol] → H+ [cytosol] + Sodium [extracellular space]. NAt3, no gene assigned.
- H+ [extracellular space] → H+ [cytosol]. Proton diffusion, no gene assigned.
- L-Arginine [extracellular space] + H+ [extracellular space] → L-Arginine [cytosol] + H+ [cytosol]. L arganine reversible transport via proton symport, encoded by MMSYN1_0876 or MMSYN1_0878.
- L-Cysteine [extracellular space] + H+ [extracellular space] → L-Cysteine [cytosol] + H+ [cytosol]. L cysteine reversible transport via proton symport, encoded by MMSYN1_0876 or MMSYN1_0878.
- Glycine [extracellular space] + H+ [extracellular space] → Glycine [cytosol] + H+ [cytosol]. Glycine reversible transport via proton symport, encoded by MMSYN1_0876 or MMSYN1_0878.
- L-Alanine [extracellular space] + H+ [extracellular space] → L-Alanine [cytosol] + H+ [cytosol]. L alanine reversible transport via proton symport, encoded by MMSYN1_0876 or MMSYN1_0878.
- L-Glutamine [extracellular space] + H+ [extracellular space] → L-Glutamine [cytosol] + H+ [cytosol]. L glutamine reversible transport via proton symport, encoded by MMSYN1_0876 or MMSYN1_0878.
- H+ [extracellular space] + L-Lysine [extracellular space] → H+ [cytosol] + L-Lysine [cytosol]. L lysine reversible transport via proton symport, encoded by MMSYN1_0876 or MMSYN1_0878.
- H+ [extracellular space] + L-Proline [extracellular space] → H+ [cytosol] + L-Proline [cytosol]. L proline reversible transport via proton symport, encoded by MMSYN1_0876 or MMSYN1_0878.
- H+ [extracellular space] + L-Methionine [extracellular space] → H+ [cytosol] + L-Methionine [cytosol]. L methionine reversible transport via proton symport, encoded by MMSYN1_0876 or MMSYN1_0878.
- O2 [extracellular space] → O2 [cytosol]. O2 transport  diffusion, no gene assigned.
- CO2 [cytosol] → CO2 [extracellular space]. CO2 transporter via diffusion, no gene assigned.
- H2O [cytosol] → H2O [extracellular space]. H2O transport via diffusion, no gene assigned.

Genes: MMSYN1_0641, MMSYN1_0642, MMSYN1_0643, MMSYN1_0314, MMSYN1_0876, MMSYN1_0878